# Phenylalanine, tyrosine and tryptophan biosynthesis - Pandoraea oxalativorans
KEGG pathway pox00400
Organism: Pandoraea oxalativorans (Prokaryotes > Bacteria > Betaproteobacteria > Pandoraea)
Derived from the reference map by orthology, which does not show that the pathway is active here.
Class: Metabolism > Amino acid metabolism

Shikimate pathway, phosphoenolpyruvate + erythrose-4P => chorismate (module M00022, complete in this genome):
1) Phosphoenolpyruvate + D-Erythrose 4-phosphate => 2-Dehydro-3-deoxy-D-arabino-heptonate 7-phosphate. Phosphoenolpyruvate + D-Erythrose 4-phosphate + H2O <=> 2-Dehydro-3-deoxy-D-arabino-heptonate 7-phosphate + Orthophosphate (R01826, EC 2.5.1.54). Catalysed by 3-deoxy-7-phosphoheptulonate synthase: MB84_24505.
2) 2-Dehydro-3-deoxy-D-arabino-heptonate 7-phosphate => 3-Dehydroquinate. 2-Dehydro-3-deoxy-D-arabino-heptonate 7-phosphate <=> 3-Dehydroquinate + Orthophosphate (R03083, EC 4.2.3.4). Catalysed by 3-dehydroquinate synthase: MB84_02675.
3) 3-Dehydroquinate <=> 3-Dehydroshikimate. 3-Dehydroquinate <=> 3-Dehydroshikimate + H2O (R03084, EC 4.2.1.10). Catalysed by 3-dehydroquinate dehydratase II: MB84_01365, MB84_17755.
4) 3-Dehydroshikimate <=> Shikimate. Shikimate + NADP+ <=> 3-Dehydroshikimate + NADPH + H+ (R02413, EC 1.1.1.25). Catalysed by shikimate dehydrogenase: MB84_01325.
5) Shikimate => Shikimate 3-phosphate. ATP + Shikimate <=> ADP + Shikimate 3-phosphate (R02412, EC 2.7.1.71). Catalysed by shikimate kinase: MB84_02680.
6) Shikimate 3-phosphate <=> 5-O-(1-Carboxyvinyl)-3-phosphoshikimate. Phosphoenolpyruvate + Shikimate 3-phosphate <=> Orthophosphate + 5-O-(1-Carboxyvinyl)-3-phosphoshikimate (R03460, EC 2.5.1.19). Catalysed by 3-phosphoshikimate 1-carboxyvinyltransferase: MB84_10775.
7) 5-O-(1-Carboxyvinyl)-3-phosphoshikimate => Chorismate. 5-O-(1-Carboxyvinyl)-3-phosphoshikimate <=> Chorismate + Orthophosphate (R01714, EC 4.2.3.5). Catalysed by chorismate synthase: MB84_19310.

Tryptophan biosynthesis, chorismate => tryptophan (module M00023, complete in this genome):
1) Chorismate => Anthranilate. Chorismate + Ammonia <=> Anthranilate + Pyruvate + H2O (R00985, EC 4.1.3.27). Catalysed by anthranilate synthase component I: MB84_01825; anthranilate synthase component II: MB84_01875. Alternatively: Chorismate + L-Glutamine <=> Anthranilate + Pyruvate + L-Glutamate (R00986, EC 4.1.3.27). Catalysed by anthranilate synthase component I: MB84_01825; anthranilate synthase component II: MB84_01875.
2) Anthranilate <=> N-(5-Phospho-D-ribosyl)anthranilate. N-(5-Phospho-D-ribosyl)anthranilate + Diphosphate <=> Anthranilate + 5-Phospho-alpha-D-ribose 1-diphosphate (R01073, EC 2.4.2.18). Catalysed by anthranilate phosphoribosyltransferase: MB84_01880.
3) N-(5-Phospho-D-ribosyl)anthranilate <=> 1-(2-Carboxyphenylamino)-1-deoxy-D-ribulose 5-phosphate (R03509, EC 5.3.1.24). Catalysed by phosphoribosylanthranilate isomerase: MB84_13785.
4) 1-(2-Carboxyphenylamino)-1-deoxy-D-ribulose 5-phosphate <=> Indoleglycerol phosphate. 1-(2-Carboxyphenylamino)-1-deoxy-D-ribulose 5-phosphate <=> Indoleglycerol phosphate + CO2 + H2O (R03508, EC 4.1.1.48). Catalysed by indole-3-glycerol phosphate synthase: trpC (MB84_01885).
5) Indoleglycerol phosphate <=> L-Tryptophan. L-Serine + Indoleglycerol phosphate <=> L-Tryptophan + D-Glyceraldehyde 3-phosphate + H2O (R02722, EC 4.2.1.20). Catalysed by tryptophan synthase alpha chain: MB84_13800; tryptophan synthase beta chain: MB84_13790.

Phenylalanine biosynthesis, chorismate => phenylpyruvate => phenylalanine (module M00024, complete in this genome):
1) Chorismate <=> Prephenate (R01715, EC 5.4.99.5). Catalysed by chorismate mutase: MB84_11045; chorismate mutase / prephenate dehydratase: MB84_10765.
2) Prephenate => Phenylpyruvate. Prephenate <=> Phenylpyruvate + H2O + CO2 (R01373, EC 4.2.1.51, 4.2.1.91). Catalysed by cyclohexadienyl dehydratase: MB84_03735; chorismate mutase / prephenate dehydratase: MB84_10765.
3) Phenylpyruvate <=> L-Phenylalanine. L-Phenylalanine + 2-Oxoglutarate <=> Phenylpyruvate + L-Glutamate (R00694, EC 2.6.1.57, 2.6.1.9). Catalysed by histidinol-phosphate aminotransferase: MB84_02515, MB84_13835; aromatic-amino-acid transaminase: MB84_08260, MB84_13230, MB84_03000.

Tyrosine biosynthesis, chorismate => HPP => tyrosine (module M00025, complete in this genome):
1) Chorismate <=> Prephenate. Reaction R01715 (MB84_11045, MB84_10765), as in step 1 of module M00024.
2) Prephenate <=> 3-(4-Hydroxyphenyl)pyruvate. Prephenate + NAD+ <=> 3-(4-Hydroxyphenyl)pyruvate + CO2 + NADH + H+ (R01728, EC 1.3.1.12). Catalysed by prephenate dehydrogenase: MB84_10770.
3) 3-(4-Hydroxyphenyl)pyruvate <=> L-Tyrosine. L-Tyrosine + 2-Oxoglutarate <=> 3-(4-Hydroxyphenyl)pyruvate + L-Glutamate (R00734, EC 2.6.1.57, 2.6.1.9). Catalysed by histidinol-phosphate aminotransferase: MB84_02515, MB84_13835; aromatic-amino-acid transaminase: MB84_08260, MB84_13230, MB84_03000.

Further reactions:
* Prephenate => L-Arogenate. Oxaloacetate + L-Arogenate <=> L-Aspartate + Prephenate (R01731, EC 2.6.1.57). Catalysed by aromatic-amino-acid transaminase: MB84_08260, MB84_13230, MB84_03000.
* L-Arogenate => L-Phenylalanine. L-Arogenate <=> L-Phenylalanine + H2O + CO2 (R00691, EC 4.2.1.51, 4.2.1.91). Catalysed by cyclohexadienyl dehydratase: MB84_03735; chorismate mutase / prephenate dehydratase: MB84_10765.
* Indoleglycerol phosphate <=> Indole. Indoleglycerol phosphate <=> Indole + D-Glyceraldehyde 3-phosphate (R02340, EC 4.2.1.20). Catalysed by tryptophan synthase alpha chain: MB84_13800; tryptophan synthase beta chain: MB84_13790.
* Indole => L-Tryptophan. L-Serine + Indole <=> L-Tryptophan + H2O (R00674, EC 4.2.1.20). Catalysed by tryptophan synthase alpha chain: MB84_13800; tryptophan synthase beta chain: MB84_13790.
* L-Phenylalanine => L-Tyrosine. Tetrahydrobiopterin + L-Phenylalanine + Oxygen <=> Dihydrobiopterin + L-Tyrosine + H2O (R01795, EC 1.14.16.1). Catalysed by phenylalanine-4-hydroxylase: MB84_04525.

Modules complete in this genome:
* Shikimate pathway, phosphoenolpyruvate + erythrose-4P => chorismate (M00022)
* Tryptophan biosynthesis, chorismate => tryptophan (M00023)
* Phenylalanine biosynthesis, chorismate => phenylpyruvate => phenylalanine (M00024)
* Tyrosine biosynthesis, chorismate => HPP => tyrosine (M00025)
